flavin biosynthesis I (bacteria and plants) in Chordaria linearis
Subsystem of phaeogem Chordaria linearis, a genome-scale metabolic model of Chordaria linearis. It holds 9 reactions and 15 genes.

1. 3,4-Dihydroxy-2-butanone 4-phosphate synthase
   D-ribulose 5-phosphate → H+ + formate + 1-deoxy-L-glycero-tetrulose 4-phosphate  (cytosol)
   Genes: (C_linearis_contig75_15143_1) or (C_linearis_contig1_244_1) or (C_linearis_contig30_8093_1) or (C_linearis_contig3_7694_1) or (C_linearis_contig47_11164_1)

2. 6,7-Dimethyl-8-(1-D-ribityl)lumazine:6,7-dimethyl-8-(1-D-ribityl)
   5-amino-6-(D-ribitylamino)uracil + 1-deoxy-L-glycero-tetrulose 4-phosphate → H+ + 6,7-dimethyl-8-(1-D-ribityl)lumazine + phosphate + 2 H2O  (cytosol)
   Genes: C_linearis_contig25_6288_1

3. 6,7-Dimethyl-8-(1-D-ribityl)lumazine:6,7-dimethyl-8-(1-D-ribityl)
   2 6,7-dimethyl-8-(1-D-ribityl)lumazine + H+ → 5-amino-6-(D-ribitylamino)uracil + riboflavin  (cytosol)
   Genes: (C_linearis_contig5_11643_1) or (C_linearis_contig25_6288_1)

4. ATP:riboflavin 5'-phosphotransferase
   ATP + riboflavin → FMN + ADP + H+  (cytosol)
   Genes: (C_linearis_contig45_10908_1) or (C_linearis_contig48_11298_1)

5. ATP:FMN adenylyltransferase
   ATP + H+ + FMN ⇌ FAD + diphosphate  (cytosol)
   Genes: (C_linearis_contig161_3798_1) or (C_linearis_contig27_6737_1) or (C_linearis_contig48_11298_1) or (C_linearis_contig45_10908_1)

6. GTP 7,8-8,9-dihydrolase (pyrophosphate-forming)
   4 H2O + GTP → 3 H+ + 2 phosphate + 2,5-diamino-6-(5-phospho-D-ribosylamino)pyrimidin-4(3H)-one + formate  (cytosol)
   Genes: (C_linearis_contig29_7386_1) or (C_linearis_contig75_15143_1) or (C_linearis_contig3_7694_1) or (C_linearis_contig1_244_1) or (C_linearis_contig47_11164_1) or (C_linearis_contig25_6271_1) or (C_linearis_contig30_8093_1)

7. 2,5-Diamino-6-hydroxy-4-(5-phosphoribosylamino)-pyrimidine
   H+ + H2O + 2,5-diamino-6-(5-phospho-D-ribosylamino)pyrimidin-4(3H)-one → 5-amino-6-(5-phospho-D-ribosylamino)uracil + ammonium  (cytosol)
   Genes: (C_linearis_contig35_8938_1) or (C_linearis_contig1_244_1) or (C_linearis_contig30_8093_1)

8. 5-amino-6-(5-phosphoribitylamino)uracil:NADP+ 1'-oxidoreductase
   5-amino-6-(5-phospho-D-ribosylamino)uracil + NADPH + H+ → 5-amino-6-(5-phospho-D-ribitylamino)uracil + NADP+  (cytosol)
   Genes: (C_linearis_contig30_8093_1) or (C_linearis_contig1_244_1) or (C_linearis_contig35_8938_1)

9. pyrimidine phosphatase
   5-amino-6-(5-phospho-D-ribitylamino)uracil + H2O → 5-amino-6-(D-ribitylamino)uracil + phosphate  (cytosol)
   Genes: C_linearis_contig54_12337_1

Genes: C_linearis_contig75_15143_1, C_linearis_contig1_244_1, C_linearis_contig30_8093_1, C_linearis_contig3_7694_1, C_linearis_contig47_11164_1, C_linearis_contig161_3798_1, C_linearis_contig27_6737_1, C_linearis_contig48_11298_1, C_linearis_contig45_10908_1, C_linearis_contig29_7386_1, C_linearis_contig25_6271_1, C_linearis_contig25_6288_1, C_linearis_contig5_11643_1, C_linearis_contig35_8938_1, C_linearis_contig54_12337_1